Receptor: TIE1
Organism: Gallus gallus

Ligands in cell-cell communication lists:
ANGPT1: listed by ConnectomeDB2025; inferred from the human pair; PMID 11172728, 15851516
ANGPT4: listed by ConnectomeDB2025; inferred from the human pair; PMID 10051567, 15851516
CR1: listed by ConnectomeDB2025; inferred from the human pair; PMID 37097004, 37338522
LECT2: listed by ConnectomeDB2025; inferred from the human pair; PMID 31474362